Porphyrin metabolism - Pseudomonas tolaasii
KEGG pathway ptol00860
Organism: Pseudomonas tolaasii (Prokaryotes > Bacteria > other Gammaproteobacteria > Pseudomonas)
Derived from the reference map by orthology, which does not show that the pathway is active here.
Only part of this genome's gene assignments is listed here.
Class: Metabolism > Metabolism of cofactors and vitamins

Cobalamin biosynthesis, cobyrinate a,c-diamide => cobalamin (module M00122, complete in this genome)
(1) Cob(II)yrinate a,c diamide => Adenosyl cobyrinate a,c diamide. 2 ATP + 2 Cob(II)yrinate a,c diamide + [Reduced NADPH---hemoprotein reductase] <=> 2 Triphosphate + 2 Adenosyl cobyrinate a,c diamide + [Oxidized NADPH---hemoprotein reductase] (R12184, EC 2.5.1.17). Catalysed by cob(I)alamin adenosyltransferase: cobO (I7845_20785).
(2) Adenosyl cobyrinate a,c diamide => Adenosyl cobyrinate hexaamide. Adenosyl cobyrinate a,c diamide + 4 L-Glutamine + 4 ATP + 4 H2O <=> Adenosyl cobyrinate hexaamide + 4 L-Glutamate + 4 Orthophosphate + 4 ADP (R05225, EC 6.3.5.10). Catalysed by adenosylcobyric acid synthase: I7845_20760.
(3) Adenosyl cobyrinate hexaamide => Adenosyl cobinamide. Reaction R07302.
(4) Adenosyl cobinamide => Adenosyl cobinamide phosphate. Adenosyl cobinamide + ATP <=> Adenosyl cobinamide phosphate + ADP (R05221, EC 2.7.1.156). Catalysed by adenosylcobinamide kinase / adenosylcobinamide-phosphate guanylyltransferase: cobU (I7845_20755). Alternatively: Adenosyl cobinamide + GTP <=> Adenosyl cobinamide phosphate + GDP (R06558, EC 2.7.1.156). Catalysed by adenosylcobinamide kinase / adenosylcobinamide-phosphate guanylyltransferase: cobU.
(5) Adenosyl cobinamide phosphate => Adenosine-GDP-cobinamide. Adenosyl cobinamide phosphate + GTP <=> Adenosine-GDP-cobinamide + Diphosphate (R05222, EC 2.7.7.62). Catalysed by adenosylcobinamide kinase / adenosylcobinamide-phosphate guanylyltransferase: cobU.
(6) New starting compound: Dimethylbenzimidazole => N1-(5-Phospho-alpha-D-ribosyl)-5,6-dimethylbenzimidazole. Nicotinate D-ribonucleotide + Dimethylbenzimidazole <=> Nicotinate + N1-(5-Phospho-alpha-D-ribosyl)-5,6-dimethylbenzimidazole + H+ (R04148, EC 2.4.2.21). Catalysed by nicotinate-nucleotide--dimethylbenzimidazole phosphoribosyltransferase: cobT (I7845_20750).
(7) N1-(5-Phospho-alpha-D-ribosyl)-5,6-dimethylbenzimidazole => alpha-Ribazole. Reaction R04594.
(8) Adenosine-GDP-cobinamide + alpha-Ribazole => Cobamide coenzyme. Reaction R05223.

Heme biosynthesis, plants and bacteria, glutamate => heme (module M00121, partly present)
(1) L-Glutamate => L-Glutamyl-tRNA(Glu). Reaction R05578.
(2) L-Glutamyl-tRNA(Glu) => (S)-4-Amino-5-oxopentanoate. Reaction R04109.
(3) (S)-4-Amino-5-oxopentanoate => 5-Aminolevulinate. 5-Aminolevulinate <=> (S)-4-Amino-5-oxopentanoate (R02272, EC 5.4.3.8). Catalysed by glutamate-1-semialdehyde 2,1-aminomutase: hemL (I7845_25340).
(4) 5-Aminolevulinate => Porphobilinogen. 2 5-Aminolevulinate <=> Porphobilinogen + 2 H2O (R00036, EC 4.2.1.24). Catalysed by porphobilinogen synthase: hemB (I7845_10380), hemB (I7845_27900).
(5) Porphobilinogen => Hydroxymethylbilane. 4 Porphobilinogen + H2O <=> Hydroxymethylbilane + 4 Ammonia (R00084, EC 2.5.1.61). Catalysed by hydroxymethylbilane synthase: hemC (I7845_27975).
(6) Hydroxymethylbilane => Uroporphyrinogen III. Reaction R03165.
(7) Uroporphyrinogen III => Coproporphyrinogen III. Uroporphyrinogen III <=> Coproporphyrinogen III + 4 CO2 (R03197, EC 4.1.1.37). Catalysed by uroporphyrinogen decarboxylase: hemE (I7845_02140).
(8) Coproporphyrinogen III => Protoporphyrinogen IX. Coproporphyrinogen III + Oxygen <=> Protoporphyrinogen IX + 2 CO2 + 2 H2O (R03220, EC 1.3.3.3). Catalysed by coproporphyrinogen III oxidase: hemF (I7845_00120). Alternatively: Coproporphyrinogen III + 2 S-Adenosyl-L-methionine <=> Protoporphyrinogen IX + 2 CO2 + 2 L-Methionine + 2 5'-Deoxyadenosine (R06895, EC 1.3.98.3). Catalysed by oxygen-independent coproporphyrinogen III oxidase: I7845_15765.
(9) Protoporphyrinogen IX => Protoporphyrin. Protoporphyrinogen IX + 3 Acceptor <=> Protoporphyrin + 3 Reduced acceptor (R12605, EC 1.3.99.-). Catalysed by protoporphyrinogen IX oxidase: hemJ (I7845_26100).
(10) Protoporphyrin => Heme. Protoporphyrin + Fe2+ <=> Heme + 2 H+ (R00310, EC 4.98.1.1). Catalysed by protoporphyrin/coproporphyrin ferrochelatase: hemH (I7845_03885).

Siroheme biosynthesis, glutamyl-tRNA => siroheme (module M00846, partly present)
(1) L-Glutamyl-tRNA(Glu) => (S)-4-Amino-5-oxopentanoate. Reaction R04109.
(2) (S)-4-Amino-5-oxopentanoate => 5-Aminolevulinate. Reaction R02272 (hemL), as in step 3 of module M00121.
(3) 5-Aminolevulinate => Porphobilinogen. Reaction R00036 (hemB), as in step 4 of module M00121.
(4) Porphobilinogen => Hydroxymethylbilane. Reaction R00084 (hemC), as in step 5 of module M00121.
(5) Hydroxymethylbilane => Uroporphyrinogen III. Reaction R03165.
(6) Uroporphyrinogen III => Precorrin 2. 2 S-Adenosyl-L-methionine + Uroporphyrinogen III <=> 2 S-Adenosyl-L-homocysteine + Precorrin 2 (R03194, EC 2.1.1.107). Catalysed by uroporphyrin-III C-methyltransferase / precorrin-2 dehydrogenase / sirohydrochlorin ferrochelatase: cobA (I7845_17545); uroporphyrin-III C-methyltransferase: cobA (I7845_21470).
(7) Precorrin 2 => Sirohydrochlorin. Precorrin 2 + NAD+ <=> Sirohydrochlorin + NADH + H+ (R03947, EC 1.3.1.76). Catalysed by uroporphyrin-III C-methyltransferase / precorrin-2 dehydrogenase / sirohydrochlorin ferrochelatase: cobA.
(8) Sirohydrochlorin => Siroheme. Siroheme + 2 H+ <=> Fe2+ + Sirohydrochlorin (R02864, EC 4.99.1.4). Catalysed by uroporphyrin-III C-methyltransferase / precorrin-2 dehydrogenase / sirohydrochlorin ferrochelatase: cobA.

Further reactions
  Cobalt-factor III => Cobalt-precorrin 4. S-Adenosyl-L-methionine + Cobalt-factor III + Reduced acceptor <=> S-Adenosyl-L-homocysteine + Cobalt-precorrin 4 + Acceptor (R11580, EC 2.1.1.272). Catalysed by cobalt-precorrin 5A hydrolase / cobalt-factor III methyltransferase / precorrin-3B C17-methyltransferase: cobJ (I7845_03110).
  Cobalt-precorrin 4 => Cobalt-precorrin 5A. Cobalt-precorrin 4 + S-Adenosyl-L-methionine <=> Cobalt-precorrin 5A + S-Adenosyl-L-homocysteine (R05810, EC 2.1.1.271). Catalysed by precorrin-4/cobalt-precorrin-4 C11-methyltransferase: cobM (I7845_11895).
  Cobalt-precorrin 5A => Cobalt-precorrin 5B. Cobalt-precorrin 5A + H2O <=> Cobalt-precorrin 5B + Acetaldehyde (R07772, EC 3.7.1.12). Catalysed by cobalt-precorrin 5A hydrolase / cobalt-factor III methyltransferase / precorrin-3B C17-methyltransferase: cobJ.
  Cobalt-dihydro-precorrin 6 => Cobalt-precorrin 7. Cobalt-dihydro-precorrin 6 + S-Adenosyl-L-methionine <=> Cobalt-precorrin 7 + S-Adenosyl-L-homocysteine + CO2 (R07774, EC 2.1.1.196). Catalysed by precorrin-6B C5,15-methyltransferase / cobalt-precorrin-6B C5,C15-methyltransferase: cbiE (I7845_03090).
  Cobalt-precorrin 7 => Cobalt-precorrin 8. Cobalt-precorrin 7 + S-Adenosyl-L-methionine <=> Cobalt-precorrin 8 + S-Adenosyl-L-homocysteine (R07775, EC 2.1.1.289). Catalysed by precorrin-6B C5,15-methyltransferase / cobalt-precorrin-6B C5,C15-methyltransferase: cbiE.
  Precorrin 3A => Precorrin 3B. Precorrin 3A + Oxygen + NADH + H+ <=> Precorrin 3B + NAD+ + H2O (R05217, EC 1.14.13.83). Catalysed by precorrin-3B synthase: cobG (I7845_03095).
  Precorrin 3B => Precorrin 4. S-Adenosyl-L-methionine + Precorrin 3B <=> S-Adenosyl-L-homocysteine + Precorrin 4 (R05180, EC 2.1.1.131). Catalysed by cobalt-precorrin 5A hydrolase / cobalt-factor III methyltransferase / precorrin-3B C17-methyltransferase: cobJ.
  Precorrin 4 => Precorrin 5. S-Adenosyl-L-methionine + Precorrin 4 <=> S-Adenosyl-L-homocysteine + Precorrin 5 (R05181, EC 2.1.1.133). Catalysed by precorrin-4/cobalt-precorrin-4 C11-methyltransferase: cobM.
  Precorrin 6Y => Precorrin 8X. 2 S-Adenosyl-L-methionine + Precorrin 6Y <=> 2 S-Adenosyl-L-homocysteine + Precorrin 8X + CO2 (R05149, EC 2.1.1.132). Catalysed by precorrin-6B C5,15-methyltransferase / cobalt-precorrin-6B C5,C15-methyltransferase: cbiE.
  Hydrogenobyrinate a,c diamide => Cob(II)yrinate a,c diamide. Hydrogenobyrinate a,c diamide + Cobalt ion + ATP + H2O <=> Cob(II)yrinate a,c diamide + Orthophosphate + ADP + H+ (R05227, EC 6.6.1.2). Catalysed by cobaltochelatase CobN: cobN (I7845_11920).
  Coproporphyrin III => Fe-coproporphyrin III. Fe-coproporphyrin III + 2 H+ <=> Coproporphyrin III + Fe2+ (R11329, EC 4.99.1.9). Catalysed by protoporphyrin/coproporphyrin ferrochelatase: hemH.
  Cob(I)yrinate a,c diamide => Adenosyl cobyrinate a,c diamide. Cob(I)yrinate a,c diamide + ATP <=> Adenosyl cobyrinate a,c diamide + Triphosphate (R05220, EC 2.5.1.17). Catalysed by cob(I)alamin adenosyltransferase: cobO.
  Uroporphyrinogen I => Coproporphyrinogen I. Uroporphyrinogen I <=> Coproporphyrinogen I + 4 CO2 (R04972, EC 4.1.1.37). Catalysed by uroporphyrinogen decarboxylase: hemE.
  Fe2+ => Fe3+. Oxygen + 4 Fe2+ + 4 H+ <=> 4 Fe3+ + 2 H2O (R00078, EC 1.16.3.1). Catalysed by bacterioferritin: I7845_02920, bfr (I7845_05710), bfr (I7845_25805).
  Heme => Biliverdin-IX-delta + Fe2+. Heme + 3 Reduced acceptor + 3 Oxygen <=> Biliverdin-IX-delta + CO + Fe2+ + 3 Acceptor + 3 H2O (R11816, EC 1.14.99.58). Catalysed by heme oxygenase (biliverdin-IX-beta and delta-forming): I7845_23450.
  Heme => Biliverdin-IX-beta + Fe2+. Heme + 3 Reduced acceptor + 3 Oxygen <=> Biliverdin-IX-beta + CO + Fe2+ + 3 Acceptor + 3 H2O (R11817, EC 1.14.99.58). Catalysed by heme oxygenase (biliverdin-IX-beta and delta-forming): I7845_23450.
  Cob(I)alamin => Cobamide coenzyme. ATP + Cob(I)alamin <=> Triphosphate + Cobamide coenzyme (R01492, EC 2.5.1.17). Catalysed by cob(I)alamin adenosyltransferase: cobO.
  Cobinamide => Adenosyl cobinamide. ATP + Cobinamide <=> Triphosphate + Adenosyl cobinamide (R07268, EC 2.5.1.17). Catalysed by cob(I)alamin adenosyltransferase: cobO.

Modules complete in this genome
  Cobalamin biosynthesis, cobyrinate a,c-diamide => cobalamin (M00122)
